Organism: Thermoflavifilum aggregans. Proteins placed by automatic annotation (unreviewed entries).

Sub-pathway: L-valine from pyruvate
Step 1 of 4: acetolactate synthase (EC 2.2.1.6). Genes: BXY57_1769 (A0A2M9CWA3)
  2 pyruvate + H(+) = (2S)-2-acetolactate + CO2 [RHEA:25249]
Step 3 of 4: dihydroxy-acid dehydratase (EC 4.2.1.9). Genes: ilvD (BXY57_1770, A0A2M9CW79)
  (2R,3R)-2,3-dihydroxy-3-methylpentanoate = (S)-3-methyl-2-oxopentanoate + H2O [RHEA:27694]
  (2R)-2,3-dihydroxy-3-methylbutanoate = 3-methyl-2-oxobutanoate + H2O [RHEA:24809]
Step 4 of 4: branched-chain-amino-acid transaminase (EC 2.6.1.42). Genes: BXY57_0816 (A0A2M9CTJ4)
  L-leucine + 2-oxoglutarate = 4-methyl-2-oxopentanoate + L-glutamate [RHEA:18321]
  L-isoleucine + 2-oxoglutarate = (S)-3-methyl-2-oxopentanoate + L-glutamate [RHEA:24801]
  L-valine + 2-oxoglutarate = 3-methyl-2-oxobutanoate + L-glutamate [RHEA:24813]

Not placed at a step:
Other members. Genes: BXY57_1767 (A0A2M9CW83)

Pathway: L-valine biosynthesis (amino-acid biosynthesis) in Thermoflavifilum aggregans.
